Toluene degradation - Acetobacter orientalis
KEGG pathway aot00623
Organism: Acetobacter orientalis (Prokaryotes > Bacteria > Alphaproteobacteria > Acetobacter)
Derived from the reference map by orthology, which does not show that the pathway is active here.
Class: Metabolism > Xenobiotics biodegradation and metabolism

## Reactions
* 3-Chloro-2-methyldienelactone => 3-Chloro-2-methylmaleylacetate. 3-Chloro-2-methyldienelactone + H2O <=> 3-Chloro-2-methylmaleylacetate (R09220, EC 3.1.1.45). Catalysed by carboxymethylenebutenolidase: AcetOri_orf01284.
* 2-Chloro-5-methyl-cis-dienelactone => 2-Chloro-5-methylmaleylacetate. 2-Chloro-5-methyl-cis-dienelactone + H2O <=> 2-Chloro-5-methylmaleylacetate (R09222, EC 3.1.1.45). Catalysed by carboxymethylenebutenolidase: AcetOri_orf01284.
